Fatty Acid Degradation in Anoxybacillus amylolyticus DSM 15939
Subsystem of EMBL GEMs Anoxybacillus amylolyticus DSM 15939, a genome-scale metabolic model of Anoxybacillus amylolyticus DSM 15939. It holds 3 reactions and 8 genes.
The model file names no subsystems; reactions are grouped by the subsystem or pathway that their identifiers have in BiGG, VMH, KEGG or MetaCyc, so a group may be only a fragment of its pathway.

- Crotonoyl-CoA + H+ + Nicotinamide adenine dinucleotide - reduced -> Butanoyl-CoA + Nicotinamide adenine dinucleotide in the cytosol. Acyl-CoA dehydrogenase (butanoyl-CoA) (EC 1.3.99.2), encoded by WP_066322568.1 or WP_066322570.1 or WP_066322839.1 or WP_066324661.1 or WP_066325004.1.
- H+ + Trans-Hex-2-enoyl-CoA + Nicotinamide adenine dinucleotide - reduced -> Hexanoyl-CoA (n-C6:0CoA) + Nicotinamide adenine dinucleotide in the cytosol. Acyl-CoA dehydrogenase (hexanoyl-CoA) (EC 1.3.1.44), encoded by WP_066322568.1 or WP_066322570.1.
- ATP + Coenzyme A + Tetradecanoate (n-C14:0) -> AMP + Diphosphate + Tetradecanoyl-CoA (n-C14:0CoA) in the cytosol. Fatty acid  CoA ligase  tetradecanoate, encoded by WP_066323192.1 or WP_066326620.1 or WP_084256267.1.